Exchange and demand reactions in Blautia glucerasea
Subsystem of 536633.7 (emmamglass/ProbioticsAndWomensHealth), a genome-scale metabolic model of Blautia glucerasea. It holds 50 reactions.

Boundary reactions, extracellular, both ways: Citrulline; BIOT; K+; Ca2+; L-Methionine; Thiamin; Na+; Mn2+; PAN; Oxaloacetate; Adenosine; Deoxycytidine; Cl-; Mg; D-Fructose; L-Histidine; L-Leucine; Folate; Pyridoxol; Riboflavin; Fe2+; L-Glutamate; L-Tryptophan; Phosphate; Thyminose; Citrate; Tetrathionate; L-Valine; L-Proline; L-Phenylalanine; Co2+; H+; methymenaquinol 7; H2O; D-glucose-6-phosphate; Sulfite; L-Alanine; L-Arginine; L-Asparagine; L-Aspartate; L-Cysteine; L-Glutamine; Glycine; L-Isoleucine; L-Lysine; L-Serine; L-Threonine; L-Tyrosine; D-Glucose.
Boundary reactions, cytosol, leaves the system: Biomass.